# Ribosome - Corynebacterium lactis
KEGG pathway clw03010
Organism: Corynebacterium lactis (Prokaryotes > Bacteria > Actinomycetota > Corynebacterium)
Genes are placed on KEGG's reference pathway by orthology. The organism may not use every step.
Class: Genetic Information Processing > Translation

Genes
rpsA (CLAC_07210): 30S ribosomal protein S1 [K02945]
CLAC_05200: 30S ribosomal protein S2 [K02967]
CLAC_01975: 30S ribosomal protein S3 [K02982]
CLAC_02130: 30S ribosomal protein S4 [K02986]
CLAC_02070: 30S ribosomal protein S5 [K02988]
CLAC_12220: 30S ribosomal protein S6 [K02990]
CLAC_01925: 30S ribosomal protein S7 [K02992]
CLAC_02055: 30S ribosomal protein S8 [K02994]
CLAC_02205: 30S ribosomal protein S9 [K02996]
CLAC_01940: 30S ribosomal protein S10 [K02946]
CLAC_02125: 30S ribosomal protein S11 [K02948]
CLAC_01920: 30S ribosomal protein S12 [K02950]
CLAC_02120: 30S ribosomal protein S13 [K02952]
CLAC_09520: 30S ribosomal protein S14 [K02954]
CLAC_05370: 30S ribosomal protein S15 [K02956]
CLAC_05115: 30S ribosomal protein S16 [K02959]
CLAC_01990: 30S ribosomal protein S17 [K02961]
CLAC_09525: 30S ribosomal protein S18 [K02963]
CLAC_01965: 30S ribosomal protein S19 [K02965]
CLAC_03765: 30S ribosomal protein S20 [K02968]
CLAC_01820: 50S ribosomal protein L1 [K02863]
CLAC_01960: 50S ribosomal protein L2 [K02886]
CLAC_01945: 50S ribosomal protein L3 [K02906]
CLAC_01950: 50S ribosomal protein L4 [K02926]
CLAC_02045: 50S ribosomal protein L5 [K02931]
CLAC_02060: 50S ribosomal protein L6 [K02933]
rplL (CLAC_01835): 50S ribosomal protein L7/L12 [K02935]
CLAC_12210: 50S ribosomal protein L9 [K02939]
CLAC_01830: 50S ribosomal protein L10 [K02864]
CLAC_01815: 50S ribosomal protein L11 [K02867]
CLAC_02200: 50S ribosomal protein L13 [K02871]
CLAC_02035: 50S ribosomal protein L14 [K02874]
CLAC_02080: 50S ribosomal protein L15 [K02876]
CLAC_01980: 50S ribosomal protein L16 [K02878]
CLAC_02140: 50S ribosomal protein L17 [K02879]
CLAC_02065: 50S ribosomal protein L18 [K02881]
rplS (CLAC_05155): 50S ribosomal protein L19 [K02884]
CLAC_07075: 50S ribosomal protein L20 [K02887]
CLAC_03680: 50S ribosomal protein L21 [K02888]
CLAC_01970: 50S ribosomal protein L22 [K02890]
CLAC_01955: 50S ribosomal protein L23 [K02892]
CLAC_02040: 50S ribosomal protein L24 [K02895]
CLAC_09015: 50S ribosomal protein L25 [K02897]
CLAC_03685: 50S ribosomal protein L27 [K02899]
CLAC_09510: 50S ribosomal protein L28 [K02902]
CLAC_01985: 50S ribosomal protein L29 [K02904]
CLAC_02075: 50S ribosomal protein L30 [K02907]
CLAC_09505: 50S ribosomal protein L31 [K02909]
CLAC_09500: 50S ribosomal protein L32 [K02911]
CLAC_09515: 50S ribosomal protein L33 [K02913]
rpmH (CLAC_12380): 50S ribosomal protein L34 [K02914]
CLAC_07080: 50S ribosomal protein L35 [K02916]
CLAC_03045: 50S ribosomal protein L36 [K02919]
CLAC_06975: 16S ribosomal RNA [K01977]
CLAC_12160: 16S ribosomal RNA [K01977]
CLAC_10110: 16S ribosomal RNA [K01977]
CLAC_12150: 23S ribosomal RNA [K01980]
CLAC_06965: 23S ribosomal RNA [K01980]
CLAC_10100: 23S ribosomal RNA [K01980]
CLAC_06960: 5S ribosomal RNA [K01985]
CLAC_12145: 5S ribosomal RNA [K01985]
CLAC_10095: 5S ribosomal RNA [K01985]
